Purine nucleoside salvage in Blastococcus aurantiacus

Class: Purine metabolism. Proteins placed by automatic annotation (unreviewed entries).

Member: purine-nucleoside phosphorylase (EC 2.4.2.1). Genes: SAMN05660662_2215 (A0A1G7L3D1)
  a purine 2'-deoxy-D-ribonucleoside + phosphate = a purine nucleobase + 2-deoxy-alpha-D-ribose 1-phosphate [RHEA:36431]
